EMBL GEMs Paraoerskovia marina DSM 21750: Glutamate metabolism
Organism: Paraoerskovia marina DSM 21750
4 reactions and 5 genes.
The model file names no subsystems; reactions are grouped by the subsystem or pathway that their identifiers have in BiGG, VMH, KEGG or MetaCyc, so a group may be only a fragment of its pathway.

1. Glutaminase (GLUN), EC 6.3.5.5
   L-Glutamine + H2O → L-Glutamate + Ammonium  (cytosol)
   Genes: WP_081829783.1

2. Glutamate dehydrogenase  NAD (GLUDxi), EC 1.4.1.4
   L-Glutamate + H2O + NAD+ → 2-Oxoglutarate + H+ + NADH + Ammonium  (cytosol)
   Genes: WP_081829714.1

3. Glutamate dehydrogenase (NADP) (GLUDy), EC 1.4.1.4
   L-Glutamate + H2O + NADP+ ⇌ 2-Oxoglutarate + H+ + NADPH + Ammonium  (cytosol)
   Genes: WP_029253816.1 or WP_081829714.1

4. Glutamate synthase (NADPH) (GLUSy), EC 1.4.1.13
   2-Oxoglutarate + L-Glutamine + H+ + NADPH → 2 L-Glutamate + NADP+  (cytosol)
   Genes: WP_029253333.1 and WP_029253334.1